MapMan bin: Cellular respiration > oxidative phosphorylation > cytochrome c > CCM cytochrome c maturation system (system I) > apocytochrome-heme assembly complex > component CcmH
Species: Secale cereale
Database: MapMan bin assignment (PLAZA 5.0)
Identifier: 2.4.4.2.3.3
Parent bin: Cellular respiration > oxidative phosphorylation > cytochrome c > CCM cytochrome c maturation system (system I) > apocytochrome-heme assembly complex

Genes assigned to this bin (2):
- GWHGASIY029803
- GWHGASIY004054
